Phosphatidylinositol phosphate biosynthesis in Panurus biarmicus

Class: Phospholipid metabolism. Proteins placed by automatic annotation (unreviewed entries).

Member: phosphatidylinositol-4,5-bisphosphate 3-kinase (EC 2.7.1.153); non-specific serine/threonine protein kinase (EC 2.7.11.1); phosphatidylinositol 3-kinase (EC 2.7.1.137); phosphatidylinositol-4-phosphate 3-kinase (EC 2.7.1.154). Genes: Pik3cg (PANBIA_R06557, A0A7K6MLE4)
  a 1,2-diacyl-sn-glycero-3-phospho-(1D-myo-inositol-4,5-bisphosphate) + ATP = a 1,2-diacyl-sn-glycero-3-phospho-(1D-myo-inositol-3,4,5-trisphosphate) + ADP + H(+) [RHEA:21292]
  L-seryl-[protein] + ATP = O-phospho-L-seryl-[protein] + ADP + H(+) [RHEA:17989]
  a 1,2-diacyl-sn-glycero-3-phospho-(1D-myo-inositol) + ATP = a 1,2-diacyl-sn-glycero-3-phospho-(1D-myo-inositol-3-phosphate) + ADP + H(+) [RHEA:12709]
  a 1,2-diacyl-sn-glycero-3-phospho-(1D-myo-inositol 4-phosphate) + ATP = a 1,2-diacyl-sn-glycero-3-phospho-(1D-myo-inositol-3,4-bisphosphate) + ADP + H(+) [RHEA:18373]
Member: phosphatidylinositol-4,5-bisphosphate 3-kinase (EC 2.7.1.153); phosphatidylinositol 3-kinase (EC 2.7.1.137). Genes: Pik3cd (PANBIA_R01929, A0A7K6MSC9)
  a 1,2-diacyl-sn-glycero-3-phospho-(1D-myo-inositol-4,5-bisphosphate) + ATP = a 1,2-diacyl-sn-glycero-3-phospho-(1D-myo-inositol-3,4,5-trisphosphate) + ADP + H(+) [RHEA:21292]
  1-octadecanoyl-2-(5Z,8Z,11Z,14Z)-eicosatetraenoyl-sn-glycero-3-phospho-1D-myo-inositol 4,5-bisphosphate + ATP = 1-octadecanoyl-2-(5Z,8Z,11Z,14Z-eicosatetraenoyl)-sn-glycero-3-phospho-(1D-myo-inositol 3,4,5-triphosphate) + ADP + H(+) [RHEA:43396]
  a 1,2-diacyl-sn-glycero-3-phospho-(1D-myo-inositol) + ATP = a 1,2-diacyl-sn-glycero-3-phospho-(1D-myo-inositol-3-phosphate) + ADP + H(+) [RHEA:12709]
